Organism: Lotus japonicus
Source: MapMan bin assignment (PLAZA 5.0)

Genes assigned to this bin (3):
- Lj4g0010512
- Lj1g0015497
- Lj6g0009357

MapMan bin: Protein modification > phosphorylation > CMGC protein kinase superfamily > protein kinase (CLK/LAMMER)
Identifier: 18.4.3.2
Parent bin: Protein modification > phosphorylation > CMGC protein kinase superfamily
